One subsystem of Gut microbiome atlas model msp_1519, a genome-scale metabolic model of unclassified Flavonifractor (metagenomic species pangenome msp_1519): 3 reactions.
The model file names no subsystems; reactions are grouped by the subsystem or pathway that their identifiers have in BiGG, VMH, KEGG or MetaCyc, so a group may be only a fragment of its pathway.

1. D-Fructose-6-phosphate D-erythrose-4-phosphate-lyase, EC 4.1.2.9, 4.1.2.22
   Phosphate + H+ + D-fructose-6-phosphate → H2O + Acetylphosphate + D-Erythrose4-phosphate  (cytosol)

2. D-Fructose 6-phosphate:D-glyceraldehyde-3-phosphate glycolaldehyde, EC 2.2.1.1
   D-fructose-6-phosphate + Glyceraldehyde3-phosphate ⇌ D-Xylulose5-phosphate + D-Erythrose4-phosphate  (cytosol)

3. Sedoheptulose 1,7-bisphosphate D-glyceraldehyde-3-phosphate-lyase, EC 4.1.2.13
   Sedoheptulose 1,7-bisphosphate ⇌ Glycerone-phosphate + D-Erythrose4-phosphate  (cytosol)

Subsystem: Carbon fixation in photosynthetic organisms